Alpha-ribazole biosynthesis in Actinoplanes philippinensis

Class: Nucleoside biosynthesis. Proteins placed by automatic annotation (unreviewed entries).

Sub-pathway: alpha-ribazole from 5,6-dimethylbenzimidazole
Step 1 of 2: nicotinate-nucleotide--dimethylbenzimidazole phosphoribosyltransferase (EC 2.4.2.21). Genes: cobT (SAMN05421541_115161, A0A1I2KC23)
  5,6-dimethylbenzimidazole + nicotinate beta-D-ribonucleotide = alpha-ribazole 5'-phosphate + nicotinate + H(+) [RHEA:11196]
